Organism: Camelina sativa
Source: PlantRegMap
Method: promoter motif matches that lie in conserved elements or pass the FunTFBS conservation filter

Targets with a functional binding site (FunTFBS) (2203):
ALDH5F1, ARI7, BZIP5, Csa00395s030, Csa00441s180, Csa00486s070, Csa00495s050, Csa00506s150, Csa00511s010, Csa00544s010, Csa00555s150, Csa00566s190, Csa00567s030, Csa00604s010, Csa00645s010, Csa00654s050, Csa00734s030, Csa00803s020, Csa01g001070, Csa01g001320, Csa01g001370, Csa01g001380, Csa01g001530, Csa01g001600, Csa01g002160,
Csa01g002480, Csa01g002680, Csa01g002950, Csa01g003450, Csa01g003460, Csa01g003650, Csa01g005030, Csa01g005470, Csa01g005850, Csa01g006220, Csa01g006400, Csa01g006750, Csa01g007890, Csa01g007940, Csa01g008280, Csa01g008750, Csa01g008870, Csa01g008910, Csa01g008920, Csa01g008970, Csa01g009070, Csa01g009080, Csa01g009670, Csa01g009870, Csa01g011400,
Csa01g011480, Csa01g011500, Csa01g011640, Csa01g011660, Csa01g011690, Csa01g012340, Csa01g012460, Csa01g012570, Csa01g012780, Csa01g013130, Csa01g013610, Csa01g014120, Csa01g015190, Csa01g015270, Csa01g015570, Csa01g015640, Csa01g016470, Csa01g016500, Csa01g016720, Csa01g017550, Csa01g018240, Csa01g018310, Csa01g018440, Csa01g018820, Csa01g019240,
Csa01g019430, Csa01g019780, Csa01g019820, Csa01g020890, Csa01g020900, Csa01g021050, Csa01g021060, Csa01g021120, Csa01g021290, Csa01g021720, Csa01g021730, Csa01g021740, Csa01g021990, Csa01g022460, Csa01g023090, Csa01g023150, Csa01g023640, Csa01g023850, Csa01g023860, Csa01g024140, Csa01g024380, Csa01g024790, Csa01g025890, Csa01g026040, Csa01g026200,
Csa01g027200, Csa01g028080, Csa01g029780, Csa01g030360, Csa01g032430, Csa01g032490, Csa01g033110, Csa01g033380, Csa01g035600, Csa01g036150, Csa01g036250, Csa01g039890, Csa01g039900, Csa01g041350, Csa01g041650, Csa01g043820, Csa01g043830, Csa01g044190, Csa01g044980, Csa02g001040, Csa02g001050, Csa02g001140, Csa02g001500, Csa02g002080, Csa02g002370,
Csa02g002500, Csa02g005270, Csa02g006110, Csa02g007430, Csa02g007750, Csa02g008720, Csa02g011580, Csa02g012680, Csa02g012810, Csa02g016190, Csa02g017420, Csa02g023110, Csa02g023310, Csa02g028170, Csa02g030690, Csa02g032100, Csa02g032130, Csa02g032180, Csa02g032300, Csa02g032400, Csa02g033430, Csa02g035000, Csa02g035170, Csa02g035230, Csa02g037490,
Csa02g038000, Csa02g039090, Csa02g043310, Csa02g043430, Csa02g044680, Csa02g044690, Csa02g044820, Csa02g049120, Csa02g049350, Csa02g049440, Csa02g050970, Csa02g051630, Csa02g052070, Csa02g052270, Csa02g053300, Csa02g054700, Csa02g054710, Csa02g054780, Csa02g054950, Csa02g055860, Csa02g057930, Csa02g058340, Csa02g058760, Csa02g059180, Csa02g061270,
Csa02g061600, Csa02g061660, Csa02g061670, Csa02g061770, Csa02g061980, Csa02g062570, Csa02g062860, Csa02g064700, Csa02g064810, Csa02g065040, Csa02g065320, Csa02g065330, Csa02g065400, Csa02g065840, Csa02g065850, Csa02g067460, Csa02g068530, Csa02g069880, Csa02g069990, Csa02g071090, Csa02g071710, Csa02g071930, Csa02g071990, Csa02g072110, Csa02g072360,
Csa02g072560, Csa02g072570, Csa02g072710, Csa02g073340, Csa02g073680, Csa02g073770, Csa02g073920, Csa02g074020, Csa02g074440, Csa02g074650, Csa02g075220, Csa02g075450, Csa02g075930, Csa02g076530, Csa03g001440, Csa03g001520, Csa03g001650, Csa03g001940, Csa03g002600, Csa03g002630, Csa03g002660, Csa03g004510, Csa03g004890, Csa03g005110, Csa03g005310,
Csa03g005450, Csa03g006020, Csa03g006190, Csa03g006230, Csa03g006550, Csa03g006670, Csa03g006870, Csa03g007360, Csa03g007410, Csa03g009970, Csa03g010930, Csa03g012820, Csa03g012830, Csa03g013080, Csa03g013580, Csa03g013880, Csa03g014170, Csa03g014610, Csa03g014780, Csa03g014790, Csa03g014860, Csa03g015490, Csa03g015820, Csa03g016580, Csa03g016590,
Csa03g016820, Csa03g016990, Csa03g017150, Csa03g017440, Csa03g018060, Csa03g018640, Csa03g018650, Csa03g018890, Csa03g019110, Csa03g019260, Csa03g019340, Csa03g020050, Csa03g020450, Csa03g020800, Csa03g021740, Csa03g021970, Csa03g021980, Csa03g022190, Csa03g022230, Csa03g022240, Csa03g022720, Csa03g022960, Csa03g023680, Csa03g024150, Csa03g024250,
Csa03g024600, Csa03g025690, Csa03g025850, Csa03g026030, Csa03g026130, Csa03g026200, Csa03g026430, Csa03g026600, Csa03g026880, Csa03g027420, Csa03g027440, Csa03g028530, Csa03g029500, Csa03g029510, Csa03g029570, Csa03g029580, Csa03g029630, Csa03g029650, Csa03g031200, Csa03g031680, Csa03g032500, Csa03g032510, Csa03g032820, Csa03g034250, Csa03g034330,
Csa03g034430, Csa03g034630, Csa03g034770, Csa03g037050, Csa03g037340, Csa03g037480, Csa03g037610, Csa03g037620, Csa03g037990, Csa03g038740, Csa03g039390, Csa03g046620, Csa03g046930, Csa03g047080, Csa03g047240, Csa03g051080, Csa03g051180, Csa03g052840, Csa03g052950, Csa03g052960, Csa03g053030, Csa03g053260, Csa03g053730, Csa03g055080, Csa03g055350,
Csa03g056370, Csa03g056430, Csa03g056440, Csa03g058080, Csa03g058290, Csa03g058460, Csa03g058480, Csa03g058490, Csa03g058600, Csa03g058610, Csa03g059900, Csa03g062480, Csa04g002100, Csa04g002120, Csa04g002170, Csa04g002290, Csa04g006480, Csa04g009650, Csa04g011440, Csa04g011450, Csa04g011590, Csa04g011900, Csa04g011980, Csa04g012120, Csa04g013570,
Csa04g013610, Csa04g015790, Csa04g015900, Csa04g016250, Csa04g018040, Csa04g018480, Csa04g022280, Csa04g022670, Csa04g024440, Csa04g025860, Csa04g026300, Csa04g028800, Csa04g029060, Csa04g033460, Csa04g033560, Csa04g034670, Csa04g035300, Csa04g035810, Csa04g037020, Csa04g037670, Csa04g037760, Csa04g038200, Csa04g038210, Csa04g038220, Csa04g038230,
Csa04g038740, Csa04g039140, Csa04g039710, Csa04g040290, Csa04g040360, Csa04g040570, Csa04g040710, Csa04g040720, Csa04g040820, Csa04g040960, Csa04g041210, Csa04g042070, Csa04g042320, Csa04g042360, Csa04g043100, Csa04g043270, Csa04g043380, Csa04g043630, Csa04g044210, Csa04g044220, Csa04g046520, Csa04g046570, Csa04g046650, Csa04g046860, Csa04g049020,
Csa04g049500, Csa04g050150, Csa04g050180, Csa04g050990, Csa04g051030, Csa04g052600, Csa04g053860, Csa04g053870, Csa04g054760, Csa04g054840, Csa04g055000, Csa04g056160, Csa04g057590, Csa04g059350, Csa04g060810, Csa04g061140, Csa04g061500, Csa04g061690, Csa04g061710, Csa04g061770, Csa04g061890, Csa04g062590, Csa04g062940, Csa04g062950, Csa04g063070,
Csa04g063240, Csa04g063330, Csa04g063400, Csa04g066220, Csa04g067760, Csa04g067910, Csa04g067990, Csa05g001200, Csa05g001360, Csa05g001580, Csa05g001810, Csa05g002140, Csa05g002510, Csa05g002780, Csa05g002820, Csa05g004010, Csa05g004110, Csa05g006340, Csa05g006450, Csa05g006990, Csa05g007290, Csa05g007350, Csa05g007520, Csa05g007530, Csa05g007680,
Csa05g008850, Csa05g009050, Csa05g009060, Csa05g009100, Csa05g009210, Csa05g009680, Csa05g009830, Csa05g011430, Csa05g011910, Csa05g012220, Csa05g012690, Csa05g013090, Csa05g013130, Csa05g014040, Csa05g014260, Csa05g014370, Csa05g015000, Csa05g015820, Csa05g016020, Csa05g016140, Csa05g016160, Csa05g017020, Csa05g017440, Csa05g017460, Csa05g017670,
Csa05g017740, Csa05g018170, Csa05g018640, Csa05g020170, Csa05g020470, Csa05g020670, Csa05g020710, Csa05g020830, Csa05g021020, Csa05g029390, Csa05g029630, Csa05g029640, Csa05g029700, Csa05g030090, Csa05g035400, Csa05g036960, Csa05g038160, Csa05g038530, Csa05g041140, Csa05g042040, Csa05g044480, Csa05g044620, Csa05g046140, Csa05g048540, Csa05g049640,
Csa05g049670, Csa05g050780, Csa05g054870, Csa05g059420, Csa05g061930, Csa05g063310, Csa05g063560, Csa05g065950, Csa05g067260, Csa05g067450, Csa05g068550, Csa05g068860, Csa05g075000, Csa05g075230, Csa05g076300, Csa05g079840, Csa05g079860, Csa05g081220, Csa05g081740, Csa05g083560, Csa05g085230, Csa05g085240, Csa05g085380, Csa05g085800, Csa05g085980,
Csa05g086010, Csa05g086310, Csa05g088850, Csa05g089090, Csa05g089180, Csa05g089230, Csa05g089570, Csa05g089880, Csa05g090310, Csa05g091490, Csa05g091790, Csa05g091890, Csa05g092010, Csa05g092290, Csa05g092690, Csa05g092700, Csa05g092780, Csa05g093520, Csa05g095220, Csa05g095840, Csa05g095860, Csa06g001800, Csa06g002320, Csa06g002550, Csa06g002560,
Csa06g002570, Csa06g003160, Csa06g006100, Csa06g006430, Csa06g006440, Csa06g006530, Csa06g006880, Csa06g006890, Csa06g007050, Csa06g008750, Csa06g008980, Csa06g011400, Csa06g015290, Csa06g015420, Csa06g015490, Csa06g017380, Csa06g018430, Csa06g018500, Csa06g018710, Csa06g019750, Csa06g019840, Csa06g019870, Csa06g020080, Csa06g020860, Csa06g021200,
Csa06g021350, Csa06g022580, Csa06g022950, Csa06g023850, Csa06g024070, Csa06g024080, Csa06g024850, Csa06g026050, Csa06g027630, Csa06g028430, Csa06g028930, Csa06g029560, Csa06g029580, Csa06g030040, Csa06g030340, Csa06g030350, Csa06g030630, Csa06g032910, Csa06g033360, Csa06g033740, Csa06g033760, Csa06g034070, Csa06g034100, Csa06g034290, Csa06g036850,
Csa06g038000, Csa06g038010, Csa06g038400, Csa06g038570, Csa06g038610, Csa06g039160, Csa06g040120, Csa06g040250, Csa06g040320, Csa06g040370, Csa06g040380, Csa06g040560, Csa06g040740, Csa06g041160, Csa06g041430, Csa06g042820, Csa06g043480, Csa06g044630, Csa06g044820, Csa06g044920, Csa06g045250, Csa06g047750, Csa06g047930, Csa06g047970, Csa06g048090,
Csa06g048160, Csa06g048170, Csa06g048690, Csa06g048790, Csa06g049020, Csa06g049690, Csa06g049730, Csa06g050290, Csa06g050300, Csa06g050940, Csa06g051120, Csa06g051770, Csa06g051910, Csa06g051920, Csa06g052700, Csa06g052910, Csa06g052980, Csa06g053220, Csa06g053510, Csa06g053760, Csa07g001450, Csa07g002360, Csa07g002440, Csa07g002790, Csa07g002940,
Csa07g003100, Csa07g003780, Csa07g003900, Csa07g003910, Csa07g004030, Csa07g004310, Csa07g004460, Csa07g004610, Csa07g004820, Csa07g004830, Csa07g004960, Csa07g006720, Csa07g006920, Csa07g007090, Csa07g007660, Csa07g007690, Csa07g007920, Csa07g008100, Csa07g008220, Csa07g008230, Csa07g008560, Csa07g010210, Csa07g010440, Csa07g011320, Csa07g011340,
Csa07g011990, Csa07g012760, Csa07g012840, Csa07g012930, Csa07g013030, Csa07g013250, Csa07g013530, Csa07g015580, Csa07g016950, Csa07g017400, Csa07g022120, Csa07g023200, Csa07g023390, Csa07g023470, Csa07g023930, Csa07g026150, Csa07g026570, Csa07g029350, Csa07g029790, Csa07g030620, Csa07g031920, Csa07g032650, Csa07g033090, Csa07g033150, Csa07g033600,
Csa07g033610, Csa07g033640, Csa07g034610, Csa07g035820, Csa07g036510, Csa07g037150, Csa07g037330, Csa07g037400, Csa07g037900, Csa07g038280, Csa07g038370, Csa07g038760, Csa07g038820, Csa07g040380, Csa07g040610, Csa07g040730, Csa07g040980, Csa07g044420, Csa07g045830, Csa07g045940, Csa07g045950, Csa07g046510, Csa07g046790, Csa07g047280, Csa07g047990,
Csa07g048080, Csa07g048230, Csa07g048440, Csa07g049910, Csa07g050150, Csa07g050350, Csa07g050540, Csa07g051300, Csa07g051360, Csa07g052360, Csa07g052760, Csa07g052810, Csa07g052820, Csa07g053140, Csa07g053180, Csa07g053580, Csa07g053950, Csa07g054130, Csa07g054390, Csa07g054500, Csa07g054630, Csa07g056480, Csa07g056900, Csa07g057020, Csa07g057250,
Csa07g057290, Csa07g058120, Csa07g058130, Csa07g058170, Csa07g058520, Csa07g058530, Csa07g058930, Csa07g059060, Csa07g059660, Csa07g060280, Csa07g060530, Csa07g062280, Csa07g063210, Csa07g063230, Csa07g064930, Csa07g065350, Csa07g066010, Csa08g001110, Csa08g001170, Csa08g001520, Csa08g001640, Csa08g001690, Csa08g001730, Csa08g002010, Csa08g002160,
Csa08g002250, Csa08g002290, Csa08g002430, Csa08g003080, Csa08g003190, Csa08g004580, Csa08g004680, Csa08g004740, Csa08g005290, Csa08g005540, Csa08g005630, Csa08g005640, Csa08g005670, Csa08g005930, Csa08g005940, Csa08g006050, Csa08g006060, Csa08g006930, Csa08g007160, Csa08g007250, Csa08g007740, Csa08g007800, Csa08g007980, Csa08g008230, Csa08g008690,
Csa08g009460, Csa08g010600, Csa08g010830, Csa08g011390, Csa08g011660, Csa08g014210, Csa08g014310, Csa08g015720, Csa08g015770, Csa08g017380, Csa08g017520, Csa08g017930, Csa08g018650, Csa08g021250, Csa08g023220, Csa08g024330, Csa08g024360, Csa08g024370, Csa08g027500, Csa08g027960, Csa08g029630, Csa08g038670, Csa08g038750, Csa08g038990, Csa08g040230,
Csa08g040350, Csa08g040430, Csa08g043290, Csa08g044160, Csa08g044610, Csa08g044720, Csa08g046960, Csa08g049320, Csa08g049980, Csa08g050180, Csa08g050190, Csa08g050300, Csa08g051720, Csa08g052900, Csa08g052970, Csa08g053140, Csa08g054190, Csa08g054880, Csa08g055310, Csa08g055470, Csa08g055740, Csa08g056180, Csa08g056560, Csa08g056740, Csa08g057020,
Csa08g057590, Csa08g057910, Csa08g058180, Csa08g058370, Csa08g058640, Csa08g059730, Csa08g059820, Csa08g060550, Csa08g060730, Csa08g061030, Csa08g061220, Csa08g061940, Csa08g062280, Csa08g063370, Csa08g063490, Csa09g001010, Csa09g001020, Csa09g002670, Csa09g003210, Csa09g004550, Csa09g004610, Csa09g004670, Csa09g005020, Csa09g005050, Csa09g005360,
Csa09g010000, Csa09g010010, Csa09g011190, Csa09g011270, Csa09g011340, Csa09g011370, Csa09g011450, Csa09g014260, Csa09g014270, Csa09g014690, Csa09g021290, Csa09g024250, Csa09g031760, Csa09g034160, Csa09g034300, Csa09g035810, Csa09g037110, Csa09g039300, Csa09g039410, Csa09g039660, Csa09g039810, Csa09g040920, Csa09g042620, Csa09g044030, Csa09g045410,
Csa09g047700, Csa09g047950, Csa09g048360, Csa09g048390, Csa09g051140, Csa09g051600, Csa09g051980, Csa09g052480, Csa09g053260, Csa09g053610, Csa09g058060, Csa09g058890, Csa09g059950, Csa09g061110, Csa09g061290, Csa09g061330, Csa09g062560, Csa09g062850, Csa09g064110, Csa09g066180, Csa09g067420, Csa09g067710, Csa09g067900, Csa09g068080, Csa09g068100,
Csa09g068540, Csa09g068670, Csa09g068870, Csa09g069260, Csa09g069270, Csa09g069940, Csa09g070470, Csa09g071580, Csa09g071690, Csa09g072090, Csa09g075500, Csa09g075510, Csa09g077260, Csa09g077460, Csa09g077680, Csa09g077690, Csa09g077770, Csa09g077880, Csa09g077980, Csa09g078020, Csa09g078970, Csa09g079340, Csa09g079470, Csa09g079970, Csa09g080160,
Csa09g080370, Csa09g080860, Csa09g081240, Csa09g081320, Csa09g082590, Csa09g084010, Csa09g084120, Csa09g084640, Csa09g085870, Csa09g085950, Csa09g086930, Csa09g086970, Csa09g087220, Csa09g087860, Csa09g087960, Csa09g088560, Csa09g090230, Csa09g090240, Csa09g091990, Csa09g092030, Csa09g092170, Csa09g092880, Csa09g093290, Csa09g093660, Csa09g093670,
Csa09g094970, Csa09g094980, Csa09g095010, Csa09g095370, Csa09g095850, Csa09g096100, Csa09g097000, Csa09g097730, Csa09g098230, Csa09g098740, Csa09g099490, Csa09g099580, Csa10g001350, Csa10g001500, Csa10g001510, Csa10g001680, Csa10g001750, Csa10g002150, Csa10g002790, Csa10g002800, Csa10g003250, Csa10g003540, Csa10g003650, Csa10g003870, Csa10g003880,
Csa10g004250, Csa10g004670, Csa10g004720, Csa10g004810, Csa10g006580, Csa10g006670, Csa10g006920, Csa10g007190, Csa10g007450, Csa10g007520, Csa10g007680, Csa10g007760, Csa10g008390, Csa10g008640, Csa10g008870, Csa10g008920, Csa10g009070, Csa10g009250, Csa10g009590, Csa10g009710, Csa10g010640, Csa10g010690, Csa10g011180, Csa10g011530, Csa10g012650,
Csa10g013610, Csa10g013620, Csa10g013840, Csa10g014120, Csa10g014380, Csa10g014550, Csa10g016900, Csa10g017220, Csa10g017350, Csa10g017520, Csa10g017640, Csa10g017660, Csa10g017680, Csa10g018000, Csa10g018050, Csa10g018450, Csa10g018540, Csa10g019130, Csa10g019260, Csa10g019380, Csa10g019430, Csa10g020140, Csa10g020820, Csa10g020830, Csa10g020880,
Csa10g021200, Csa10g022560, Csa10g022730, Csa10g022880, Csa10g022890, Csa10g023060, Csa10g023070, Csa10g025050, Csa10g025430, Csa10g025460, Csa10g027050, Csa10g027200, Csa10g027380, Csa10g027540, Csa10g027590, Csa10g027600, Csa10g027920, Csa10g027960, Csa10g028530, Csa10g028700, Csa10g028760, Csa10g029270, Csa10g029710, Csa10g030170, Csa10g030760,
Csa10g030870, Csa10g031020, Csa10g031330, Csa10g031370, Csa10g032070, Csa10g032160, Csa10g032250, Csa10g032260, Csa10g039830, Csa10g039940, Csa10g040260, Csa10g040710, Csa10g042410, Csa10g042440, Csa10g042470, Csa10g042480, Csa10g044740, Csa10g045150, Csa10g047420, Csa10g048900, Csa10g049130, Csa10g049150, Csa10g049240, Csa10g049960, Csa10g050090,
Csa11g001120, Csa11g001140, Csa11g001440, Csa11g001720, Csa11g001790, Csa11g001890, Csa11g001990, Csa11g002240, Csa11g002270, Csa11g002920, Csa11g003050, Csa11g003130, Csa11g003270, Csa11g003480, Csa11g003720, Csa11g003960, Csa11g003970, Csa11g004100, Csa11g004370, Csa11g004440, Csa11g004650, Csa11g006620, Csa11g007300, Csa11g008750, Csa11g008820,
Csa11g008950, Csa11g009020, Csa11g009760, Csa11g009830, Csa11g009860, Csa11g010030, Csa11g010760, Csa11g010870, Csa11g011380, Csa11g011510, Csa11g011940, Csa11g011970, Csa11g012940, Csa11g013060, Csa11g013210, Csa11g013270, Csa11g014000, Csa11g014100, Csa11g014110, Csa11g014620, Csa11g014630, Csa11g014770, Csa11g015040, Csa11g015330, Csa11g015340,
Csa11g016460, Csa11g016940, Csa11g017030, Csa11g017040, Csa11g017290, Csa11g018130, Csa11g018250, Csa11g018280, Csa11g019250, Csa11g019340, Csa11g019380, Csa11g019840, Csa11g020030, Csa11g020070, Csa11g020200, Csa11g020600, Csa11g021200, Csa11g022340, Csa11g023440, Csa11g023490, Csa11g024140, Csa11g025970, Csa11g026130, Csa11g026300, Csa11g027640,
Csa11g029820, Csa11g030420, Csa11g030530, Csa11g030640, Csa11g030780, Csa11g031000, Csa11g031170, Csa11g032980, Csa11g033240, Csa11g033920, Csa11g034040, Csa11g034480, Csa11g034510, Csa11g034610, Csa11g034800, Csa11g035440, Csa11g035480, Csa11g035570, Csa11g036830, Csa11g037100, Csa11g038710, Csa11g040020, Csa11g041660, Csa11g043270, Csa11g044460,
Csa11g044820, Csa11g044940, Csa11g045000, Csa11g045030, Csa11g045120, Csa11g049690, Csa11g051860, Csa11g053450, Csa11g053740, Csa11g055270, Csa11g055810, Csa11g059340, Csa11g060110, Csa11g061370, Csa11g062840, Csa11g063940, Csa11g064210, Csa11g065410, Csa11g065430, Csa11g065440, Csa11g065980, Csa11g068120, Csa11g068130, Csa11g068210, Csa11g069580,
Csa11g070280, Csa11g070420, Csa11g070650, Csa11g070790, Csa11g070870, Csa11g071160, Csa11g072010, Csa11g072060, Csa11g072320, Csa11g073620, Csa11g073640, Csa11g073750, Csa11g074400, Csa11g074510, Csa11g074520, Csa11g077030, Csa11g077230, Csa11g078760, Csa11g082400, Csa11g083150, Csa11g083850, Csa11g084000, Csa11g084690, Csa11g084800, Csa11g085430,
Csa11g087650, Csa11g087750, Csa11g088060, Csa11g088350, Csa11g088820, Csa11g089090, Csa11g089280, Csa11g089310, Csa11g089500, Csa11g089700, Csa11g089840, Csa11g089860, Csa11g090740, Csa11g090770, Csa11g091640, Csa11g091730, Csa11g092080, Csa11g092400, Csa11g092790, Csa11g092800, Csa11g094540, Csa11g099200, Csa11g099550, Csa11g102060, Csa11g102520,
Csa11g102600, Csa11g102730, Csa11g102890, Csa11g102950, Csa11g102980, Csa11g103230, Csa11g103340, Csa11g103970, Csa11g104030, Csa11g104130, Csa11g104240, Csa11g104430, Csa11g104630, Csa11g104750, Csa11g104980, Csa12g001190, Csa12g001200, Csa12g001300, Csa12g001610, Csa12g001690, Csa12g003480, Csa12g003690, Csa12g003870, Csa12g004380, Csa12g007790,
Csa12g007980, Csa12g008210, Csa12g008360, Csa12g008620, Csa12g008630, Csa12g008850, Csa12g009230, Csa12g009490, Csa12g009940, Csa12g011400, Csa12g011550, Csa12g011690, Csa12g013350, Csa12g013710, Csa12g013740, Csa12g013760, Csa12g013920, Csa12g013980, Csa12g014150, Csa12g014600, Csa12g016050, Csa12g016280, Csa12g016570, Csa12g016610, Csa12g016880,
Csa12g017080, Csa12g018080, Csa12g020770, Csa12g020880, Csa12g022040, Csa12g022780, Csa12g025360, Csa12g025370, Csa12g025630, Csa12g025720, Csa12g026000, Csa12g026080, Csa12g027690, Csa12g027730, Csa12g029330, Csa12g029570, Csa12g029590, Csa12g030080, Csa12g030390, Csa12g030440, Csa12g030450, Csa12g031880, Csa12g031940, Csa12g032210, Csa12g034610,
Csa12g034620, Csa12g036270, Csa12g036360, Csa12g036650, Csa12g037540, Csa12g037550, Csa12g038580, Csa12g039320, Csa12g039330, Csa12g039440, Csa12g040660, Csa12g042920, Csa12g042960, Csa12g044230, Csa12g045620, Csa12g046710, Csa12g046880, Csa12g047050, Csa12g049550, Csa12g049850, Csa12g049910, Csa12g050960, Csa12g051300, Csa12g057020, Csa12g057370,
Csa12g057580, Csa12g057590, Csa12g062940, Csa12g069450, Csa12g069530, Csa12g069580, Csa12g069620, Csa12g069850, Csa12g070900, Csa12g074650, Csa12g074690, Csa12g078060, Csa12g079300, Csa12g081790, Csa12g081990, Csa12g082130, Csa12g082310, Csa13g002120, Csa13g002890, Csa13g006550, Csa13g007120, Csa13g007380, Csa13g008310, Csa13g008410, Csa13g008520,
Csa13g008600, Csa13g008860, Csa13g009230, Csa13g009240, Csa13g009250, Csa13g009260, Csa13g009490, Csa13g009640, Csa13g009950, Csa13g010140, Csa13g010430, Csa13g010890, Csa13g010920, Csa13g011160, Csa13g011570, Csa13g012050, Csa13g013330, Csa13g013690, Csa13g013840, Csa13g014000, Csa13g014280, Csa13g014290, Csa13g014370, Csa13g014380, Csa13g014630,
Csa13g014640, Csa13g014700, Csa13g014760, Csa13g015130, Csa13g015210, Csa13g016300, Csa13g016720, Csa13g017190, Csa13g017310, Csa13g019350, Csa13g019390, Csa13g019400, Csa13g020840, Csa13g021170, Csa13g021390, Csa13g022340, Csa13g022440, Csa13g022740, Csa13g023440, Csa13g023550, Csa13g025040, Csa13g025230, Csa13g025240, Csa13g025380, Csa13g025420,
Csa13g025480, Csa13g028010, Csa13g028140, Csa13g029080, Csa13g029120, Csa13g030630, Csa13g031050, Csa13g031170, Csa13g031350, Csa13g033610, Csa13g034280, Csa13g036580, Csa13g047150, Csa13g048940, Csa13g050260, Csa13g053790, Csa13g053840, Csa13g053990, Csa13g054250, Csa13g054520, Csa13g054810, Csa13g055320, Csa13g055920, Csa13g056180, Csa13g056770,
Csa13g056950, Csa13g056960, Csa13g057050, Csa13g057260, Csa14g001580, Csa14g001880, Csa14g002000, Csa14g002400, Csa14g002450, Csa14g003090, Csa14g004930, Csa14g005170, Csa14g006400, Csa14g006740, Csa14g007810, Csa14g007960, Csa14g008250, Csa14g008950, Csa14g009120, Csa14g010070, Csa14g010130, Csa14g011010, Csa14g011190, Csa14g011200, Csa14g011850,
Csa14g012090, Csa14g012270, Csa14g012280, Csa14g013800, Csa14g013970, Csa14g015340, Csa14g015890, Csa14g016520, Csa14g016730, Csa14g016870, Csa14g016920, Csa14g017470, Csa14g017550, Csa14g017630, Csa14g018440, Csa14g018840, Csa14g018880, Csa14g018890, Csa14g018950, Csa14g019020, Csa14g020820, Csa14g020830, Csa14g021130, Csa14g021180, Csa14g021390,
Csa14g021420, Csa14g021750, Csa14g023540, Csa14g023550, Csa14g023570, Csa14g023770, Csa14g023860, Csa14g023890, Csa14g023920, Csa14g023960, Csa14g024080, Csa14g024440, Csa14g025060, Csa14g025100, Csa14g025190, Csa14g025820, Csa14g026440, Csa14g026660, Csa14g027950, Csa14g030650, Csa14g030760, Csa14g030770, Csa14g031300, Csa14g031410, Csa14g031420,
Csa14g031590, Csa14g031760, Csa14g032080, Csa14g032090, Csa14g032790, Csa14g032850, Csa14g034210, Csa14g034290, Csa14g034500, Csa14g034750, Csa14g034760, Csa14g035300, Csa14g035850, Csa14g035860, Csa14g036010, Csa14g036150, Csa14g036230, Csa14g036400, Csa14g036530, Csa14g037550, Csa14g037730, Csa14g037850, Csa14g039350, Csa14g039380, Csa14g042350,
Csa14g042660, Csa14g042910, Csa14g043670, Csa14g043960, Csa14g046580, Csa14g047410, Csa14g047420, Csa14g047430, Csa14g048480, Csa14g049860, Csa14g051180, Csa14g051350, Csa14g051360, Csa14g051600, Csa14g051810, Csa14g051900, Csa14g054280, Csa14g055030, Csa14g055430, Csa14g057210, Csa14g059800, Csa14g063990, Csa14g064500, Csa15g002100, Csa15g003210,
Csa15g003270, Csa15g003290, Csa15g003520, Csa15g005160, Csa15g006000, Csa15g006150, Csa15g006170, Csa15g006230, Csa15g007260, Csa15g007510, Csa15g007810, Csa15g008350, Csa15g009440, Csa15g009580, Csa15g009590, Csa15g009800, Csa15g009980, Csa15g010350, Csa15g011280, Csa15g014310, Csa15g014940, Csa15g015570, Csa15g016000, Csa15g017430, Csa15g017870,
Csa15g018410, Csa15g018720, Csa15g019370, Csa15g019440, Csa15g019460, Csa15g020320, Csa15g020390, Csa15g021540, Csa15g021550, Csa15g022970, Csa15g023370, Csa15g026450, Csa15g026460, Csa15g030530, Csa15g031200, Csa15g031880, Csa15g034730, Csa15g037030, Csa15g040470, Csa15g041840, Csa15g044530, Csa15g047270, Csa15g050140, Csa15g052630, Csa15g054190,
Csa15g054210, Csa15g054300, Csa15g056840, Csa15g057120, Csa15g058550, Csa15g058700, Csa15g064270, Csa15g064390, Csa15g069950, Csa15g071530, Csa15g072370, Csa15g072380, Csa15g072410, Csa15g072520, Csa15g072570, Csa15g075710, Csa15g075870, Csa15g076120, Csa15g079160, Csa16g001110, Csa16g001120, Csa16g001280, Csa16g001570, Csa16g001650, Csa16g001770,
Csa16g002140, Csa16g002440, Csa16g002700, Csa16g002770, Csa16g002840, Csa16g003380, Csa16g003410, Csa16g003670, Csa16g004440, Csa16g005510, Csa16g005910, Csa16g006840, Csa16g007090, Csa16g007560, Csa16g007730, Csa16g008060, Csa16g008420, Csa16g008810, Csa16g009190, Csa16g009820, Csa16g012060, Csa16g012260, Csa16g012650, Csa16g012660, Csa16g014430,
Csa16g014900, Csa16g015030, Csa16g015870, Csa16g016120, Csa16g017910, Csa16g018200, Csa16g018910, Csa16g020370, Csa16g022960, Csa16g023320, Csa16g023910, Csa16g024000, Csa16g026600, Csa16g026640, Csa16g027660, Csa16g027700, Csa16g027900, Csa16g027980, Csa16g028090, Csa16g028670, Csa16g028680, Csa16g028720, Csa16g028770, Csa16g028790, Csa16g029090,
Csa16g030800, Csa16g031040, Csa16g031400, Csa16g031790, Csa16g031830, Csa16g031880, Csa16g032000, Csa16g032260, Csa16g032560, Csa16g034670, Csa16g035150, Csa16g035200, Csa16g035450, Csa16g035970, Csa16g036250, Csa16g038230, Csa16g038460, Csa16g038690, Csa16g039160, Csa16g040660, Csa16g040700, Csa16g040820, Csa16g040970, Csa16g041030, Csa16g041130,
Csa16g041450, Csa16g041560, Csa16g042350, Csa16g042520, Csa16g043030, Csa16g043770, Csa16g043840, Csa16g043850, Csa16g044170, Csa16g044460, Csa16g044870, Csa16g045080, Csa16g045320, Csa16g045430, Csa16g045890, Csa16g046020, Csa16g046370, Csa16g047240, Csa16g047300, Csa16g047330, Csa16g047830, Csa16g047960, Csa16g048490, Csa16g048710, Csa16g048870,
Csa16g048880, Csa16g049080, Csa16g049360, Csa16g049680, Csa16g049690, Csa16g049900, Csa16g049990, Csa16g050370, Csa16g050910, Csa16g051010, Csa16g051210, Csa16g052090, Csa16g052230, Csa16g052470, Csa16g052850, Csa16g052860, Csa16g055180, Csa16g055360, Csa16g056180, Csa16g056340, Csa16g056610, Csa16g057040, Csa16g057420, Csa17g002550, Csa17g003690,
Csa17g003770, Csa17g003930, Csa17g003980, Csa17g004040, Csa17g005620, Csa17g005630, Csa17g005680, Csa17g006840, Csa17g007540, Csa17g007740, Csa17g008150, Csa17g008640, Csa17g008670, Csa17g008840, Csa17g009330, Csa17g009790, Csa17g009940, Csa17g010270, Csa17g011880, Csa17g012560, Csa17g013170, Csa17g013470, Csa17g013480, Csa17g014060, Csa17g014390,
Csa17g014640, Csa17g015110, Csa17g015520, Csa17g015760, Csa17g016080, Csa17g018710, Csa17g019470, Csa17g020050, Csa17g020150, Csa17g020440, Csa17g021030, Csa17g021310, Csa17g021400, Csa17g021810, Csa17g021920, Csa17g022280, Csa17g022470, Csa17g022660, Csa17g022690, Csa17g024040, Csa17g024060, Csa17g024180, Csa17g024190, Csa17g024410, Csa17g024430,
Csa17g025300, Csa17g026480, Csa17g026490, Csa17g026700, Csa17g027000, Csa17g027100, Csa17g027340, Csa17g028390, Csa17g028400, Csa17g029470, Csa17g029570, Csa17g030200, Csa17g033920, Csa17g034290, Csa17g034310, Csa17g034900, Csa17g035490, Csa17g035660, Csa17g035750, Csa17g036060, Csa17g039170, Csa17g040610, Csa17g047280, Csa17g048500, Csa17g051830,
Csa17g055630, Csa17g055660, Csa17g058170, Csa17g058210, Csa17g059600, Csa17g059660, Csa17g061080, Csa17g063550, Csa17g064780, Csa17g069240, Csa17g069380, Csa17g070850, Csa17g074360, Csa17g078960, Csa17g080870, Csa17g081040, Csa17g083070, Csa17g085510, Csa17g085530, Csa17g088220, Csa17g090450, Csa17g090610, Csa17g090680, Csa17g090690, Csa17g091920,
Csa17g092210, Csa17g092660, Csa17g093430, Csa17g094320, Csa17g094580, Csa17g094810, Csa17g095190, Csa17g095200, Csa17g095370, Csa17g095500, Csa17g098500, Csa17g098760, Csa17g098890, Csa17g099250, Csa18g002150, Csa18g002160, Csa18g002900, Csa18g003120, Csa18g003470, Csa18g003640, Csa18g005650, Csa18g008280, Csa18g008410, Csa18g008640, Csa18g009590,
Csa18g009830, Csa18g010530, Csa18g010930, Csa18g010960, Csa18g011380, Csa18g012410, Csa18g013970, Csa18g014040, Csa18g014220, Csa18g018910, Csa18g020330, Csa18g020340, Csa18g020800, Csa18g021500, Csa18g022390, Csa18g023150, Csa18g023320, Csa18g023930, Csa18g024640, Csa18g024710, Csa18g025760, Csa18g025880, Csa18g026020, Csa18g026170, Csa18g026440,
Csa18g026620, Csa18g026710, Csa18g026820, Csa18g026980, Csa18g027090, Csa18g028360, Csa18g028520, Csa18g030310, Csa18g031190, Csa18g031200, Csa18g031220, Csa18g031360, Csa18g032520, Csa18g033080, Csa18g033670, Csa18g035470, Csa18g035630, Csa18g036010, Csa18g036070, Csa18g036510, Csa18g036750, Csa18g037250, Csa18g037450, Csa18g037750, Csa18g037870,
Csa18g038630, Csa18g038690, Csa18g038770, Csa18g039060, Csa18g039240, Csa18g039530, Csa18g040190, Csa18g040250, Csa18g040630, Csa18g040740, Csa18g041860, Csa18g042240, Csa18g042590, Csa19g001160, Csa19g001170, Csa19g001280, Csa19g002650, Csa19g002940, Csa19g003480, Csa19g004890, Csa19g004910, Csa19g006050, Csa19g006080, Csa19g006700, Csa19g007450,
Csa19g007610, Csa19g007890, Csa19g008030, Csa19g009970, Csa19g010680, Csa19g011430, Csa19g011460, Csa19g011750, Csa19g011850, Csa19g012460, Csa19g013000, Csa19g013360, Csa19g013500, Csa19g013530, Csa19g014300, Csa19g014610, Csa19g014860, Csa19g015180, Csa19g015250, Csa19g016020, Csa19g016110, Csa19g016470, Csa19g016570, Csa19g016710, Csa19g016790,
Csa19g016960, Csa19g017190, Csa19g018430, Csa19g018860, Csa19g019000, Csa19g020590, Csa19g020670, Csa19g022180, Csa19g023470, Csa19g023490, Csa19g023500, Csa19g023890, Csa19g024430, Csa19g024470, Csa19g024680, Csa19g026440, Csa19g026590, Csa19g026700, Csa19g027610, Csa19g027780, Csa19g028070, Csa19g028280, Csa19g028290, Csa19g028530, Csa19g028650,
Csa19g028800, Csa19g028880, Csa19g029200, Csa19g029310, Csa19g029340, Csa19g029840, Csa19g031110, Csa19g032010, Csa19g033430, Csa19g033470, Csa19g033800, Csa19g035470, Csa19g035660, Csa19g040100, Csa19g040860, Csa19g041030, Csa19g042180, Csa19g043330, Csa19g043380, Csa19g043450, Csa19g046420, Csa19g048030, Csa19g048580, Csa19g050630, Csa19g050970,
Csa19g050980, Csa19g052380, Csa19g053750, Csa19g054300, Csa19g054540, Csa19g054650, Csa19g054680, Csa19g056020, Csa19g056240, Csa19g056260, Csa19g058390, Csa19g058400, Csa19g058650, Csa19g058660, Csa20g001040, Csa20g001500, Csa20g001600, Csa20g001830, Csa20g003570, Csa20g003740, Csa20g005060, Csa20g005260, Csa20g005330, Csa20g005830, Csa20g005840,
Csa20g005950, Csa20g006710, Csa20g008530, Csa20g008760, Csa20g008790, Csa20g008880, Csa20g009480, Csa20g009670, Csa20g012110, Csa20g012490, Csa20g012720, Csa20g013150, Csa20g015180, Csa20g015200, Csa20g015210, Csa20g015830, Csa20g015890, Csa20g015920, Csa20g016510, Csa20g016790, Csa20g016830, Csa20g016840, Csa20g017370, Csa20g017490, Csa20g017780,
Csa20g018170, Csa20g018280, Csa20g019190, Csa20g020470, Csa20g023300, Csa20g024220, Csa20g024360, Csa20g024520, Csa20g024570, Csa20g024890, Csa20g025150, Csa20g026450, Csa20g026460, Csa20g026940, Csa20g027030, Csa20g027060, Csa20g027330, Csa20g028650, Csa20g028860, Csa20g028960, Csa20g029040, Csa20g032210, Csa20g032470, Csa20g032480, Csa20g032860,
Csa20g033070, Csa20g033320, Csa20g034390, Csa20g035860, Csa20g036010, Csa20g038310, Csa20g038750, Csa20g039040, Csa20g039050, Csa20g039440, Csa20g041030, Csa20g041180, Csa20g041390, Csa20g043780, Csa20g046380, Csa20g048930, Csa20g050360, Csa20g050420, Csa20g051470, Csa20g051590, Csa20g054190, Csa20g055420, Csa20g055650, Csa20g055960, Csa20g058680,
Csa20g058890, Csa20g063070, Csa20g063290, Csa20g066380, Csa20g066520, Csa20g066750, Csa20g067110, Csa20g067250, Csa20g067580, Csa20g071700, Csa20g074540, Csa20g076000, Csa20g077450, Csa20g077460, Csa20g077650, Csa20g078110, Csa20g080920, Csa20g080990, Csa20g081340, Csa20g082070, Csa20g082200, EXPA11, FT, GLA1, MEF22,
MOL1, PSK1, REN1

Regulon: Csa06g052060 targets
